AGORA2 Oceanobacillus massiliensis str N diop: Phenylalanine metabolism
Organism: Oceanobacillus massiliensis str N diop
11 reactions and 11 genes.
Reactions are grouped by the subsystem they have in other AGORA2 strains.

1. 3-deoxy-D-arabino-heptulosonate 7-phosphate synthetase, EC 4.1.2.15
   D-Erythrose 4-phosphate + H2O + Phosphoenolpyruvate -> 2-Dehydro-3-deoxy-D-arabino-heptonate 7-phosphate + phosphate  (cytoplasm)
   Genes: unknown genes and OMHG_RS12520

2. 3-dehydroquinate synthase, EC 4.2.3.4
   2-Dehydro-3-deoxy-D-arabino-heptonate 7-phosphate -> 3-Dehydroquinate + phosphate  (cytoplasm)
   Genes: OMHG_RS10240

3. 3-dehydroquinate dehydratase, irreversible, EC 4.2.1.10
   3-Dehydroquinate -> 3-Dehydroshikimate + H2O  (cytoplasm)
   Genes: OMHG_RS16125

4. shikimate dehydrogenase, EC 1.1.1.25
   3-Dehydroshikimate + H+ + NADPH <-> NADP+ + Shikimate  (cytoplasm)
   Genes: OMHG_RS11340

5. shikimate kinase, EC 2.7.1.71
   ATP + Shikimate -> ADP + H+ + Shikimate 5-phosphate  (cytoplasm)
   Genes: OMHG_RS01075

6. 3-phosphoshikimate 1-carboxyvinyltransferase, EC 2.5.1.19
   Phosphoenolpyruvate + Shikimate 5-phosphate <-> 5-O-(1-Carboxyvinyl)-3-phosphoshikimate + phosphate  (cytoplasm)
   Genes: OMHG_RS10220

7. chorismate synthase, EC 4.2.3.5
   5-O-(1-Carboxyvinyl)-3-phosphoshikimate -> chorismate + phosphate  (cytoplasm)
   Genes: OMHG_RS10245

8. chorismate mutase, EC 5.4.99.5
   chorismate -> Prephenate  (cytoplasm)
   Genes: OMHG_RS10235

9. L-arogenate:2-oxoglutarate aminotransferase, EC 2.6.1.57
   L-Arogenate + Oxaloacetate <-> L-aspartate + Prephenate  (cytoplasm)
   Genes: OMHG_RS10230

10. prephenate dehydratase, EC 4.2.1.51
   H+ + Prephenate -> CO2 + H2O + keto-phenylpyruvate  (cytoplasm)
   Genes: OMHG_RS11620

11. Phenylalanine Transaminase, EC 2.6.1.1, 2.6.1.42, 2.6.1.5, 2.6.1.57, 2.6.1.58, 2.6.1.9
   2-Oxoglutarate + L-phenylalanine <-> L-glutamate + keto-phenylpyruvate  (cytoplasm)
   Genes: OMHG_RS15630 and OMHG_RS10230

Genes: OMHG_RS10235, OMHG_RS10245, OMHG_RS12520, OMHG_RS10240, OMHG_RS16125, OMHG_RS10230, OMHG_RS15630, OMHG_RS11620, OMHG_RS10220, OMHG_RS11340, OMHG_RS01075